1,2-propanediol degradation in [Anoxybacillus] calidus

Class: Polyol metabolism. Proteins placed by automatic annotation (unreviewed entries).

Member: phosphate propanoyltransferase (EC 2.3.1.222). Genes: HNQ85_003041 (A0A7V9Z269)
  propanoyl-CoA + phosphate = propanoyl phosphate + CoA [RHEA:28046]
